# Fluorobenzoate degradation - Mycobacteroides salmoniphilum
KEGG pathway msal00364
Organism: Mycobacteroides salmoniphilum (Prokaryotes > Bacteria > Actinomycetota > Mycobacteroides)
Projected from a reference pathway through KEGG orthologs, so not all of it need apply to this organism.
Class: Metabolism > Xenobiotics biodegradation and metabolism

Reactions:
* 5-Fluoromuconolactone => 2-Maleylacetate. 5-Fluoromuconolactone + H2O <=> 2-Maleylacetate + Hydrofluoric acid (R08120, EC 3.1.1.45). Catalysed by carboxymethylenebutenolidase: clcD_1 (DSM43276_02004), clcD_2 (DSM43276_03426).
* 4-Fluoromuconolactone => 2-Maleylacetate. 4-Fluoromuconolactone + H2O <=> 2-Maleylacetate + Hydrofluoric acid (R08121, EC 3.1.1.45). Catalysed by carboxymethylenebutenolidase: clcD_1, clcD_2.
